# Vitamin digestion and absorption - Podospora pseudocomata
KEGG pathway ppsd04977
Organism: Podospora pseudocomata (Eukaryotes > Fungi > Ascomycetes > Sordariomycetes)
Genes are placed on KEGG's reference pathway by orthology. The organism may not use every step.
Class: Organismal Systems > Digestive system

Genes
- QC762_102600 (87904553): uncharacterized protein [K14617]
- YCF1_2 (87904136): ATP-binding cassette glutathione S-conjugate transporter ycf1 [K05665; EC 7.6.2.3]
